# Riboflavin metabolism - Larimichthys crocea (large yellow croaker)
KEGG pathway lco00740
Organism: Larimichthys crocea (large yellow croaker) (Eukaryotes > Animals > Fishes > other Teleostei)
Projected from a reference pathway through KEGG orthologs, so not all of it need apply to this organism.
Class: Metabolism > Metabolism of cofactors and vitamins

Reactions
* Riboflavin => FMN. ATP + Riboflavin <=> ADP + FMN (R00549, EC 2.7.1.26). Catalysed by riboflavin kinase: rfk (104920281).
* FMN => FAD. ATP + FMN <=> Diphosphate + FAD (R00161, EC 2.7.7.2). Catalysed by FAD synthetase: flad1 (104918189).
* FMN => Riboflavin. FMN + H2O <=> Riboflavin + Orthophosphate (R00548, EC 3.1.3.2). Catalysed by tartrate-resistant acid phosphatase type 5: acp5a (104921938); low molecular weight phosphotyrosine protein phosphatase: acp1 (104921995); lysosomal acid phosphatase: acp2 (104929885).
* Riboflavin => Reduced riboflavin. Reduced riboflavin + NADP+ <=> Riboflavin + NADPH + H+ (R05707, EC 1.5.1.30). Catalysed by biliverdin reductase / flavin reductase: blvrb (104927805).
* FAD => FMN. FAD + H2O <=> AMP + FMN (R00160, EC 3.6.1.9). Catalysed by ectonucleotide pyrophosphatase/phosphodiesterase family member 1/3: enpp1 (104931240), 104935368.
* FAD => FADH2. FAD + NADPH + H+ <=> FADH2 + NADP+ (R09520, EC 1.5.1.30). Catalysed by biliverdin reductase / flavin reductase: blvrb.
